NAD(+) biosynthesis in Ehrlichia chaffeensis str. Arkansas

Class: Cofactor biosynthesis. Proteins placed by automatic annotation (unreviewed entries).

Sub-pathway: deamido-NAD(+) from nicotinate D-ribonucleotide
Step 1 of 1: nicotinate-nucleotide adenylyltransferase (EC 2.7.7.18). Genes: nadD (ECH_0806, Q2GG29)
  nicotinate beta-D-ribonucleotide + ATP + H(+) = deamido-NAD(+) + diphosphate [RHEA:22860]

Sub-pathway: NAD(+) from deamido-NAD(+) (L-Gln route)
Step 1 of 1: NAD(+) synthase (glutamine-hydrolyzing) (EC 6.3.5.1). Genes: nadE (ECH_0822, Q2GG15)
  deamido-NAD(+) + L-glutamine + ATP + H2O = L-glutamate + AMP + diphosphate + NAD(+) + H(+) [RHEA:24384]

Not placed at a step:
Other members. Genes: nadC (ECH_0026, Q2GI74)
